Carbamoyl phosphate degradation in Blautia hydrogenotrophica DSM 10507

Class: Metabolic intermediate metabolism. Proteins placed by automatic annotation (unreviewed entries).

Sub-pathway: CO(2) and NH(3) from carbamoyl phosphate
Step 1 of 1: carbamate kinase (EC 2.7.2.2). Genes: RUMHYD_02568 (C0CNW7)
  hydrogencarbonate + NH4(+) + ATP = carbamoyl phosphate + ADP + H2O + H(+) [RHEA:10152]
